Organism: Microcystis aeruginosa NIES-843. Proteins placed by automatic annotation (unreviewed entries).

Member: hydroxymethylbilane synthase (EC 2.5.1.61). Genes: hemC (MAE_42680, B0JSD2)
  4 porphobilinogen + H2O = hydroxymethylbilane + 4 NH4(+) [RHEA:13185]
Member: magnesium chelatase (EC 6.6.1.1). Genes: chlD (MAE_45780, B0JUF2), chlI (MAE_48880, B0JVW7)
  protoporphyrin IX + Mg(2+) + ATP + H2O = Mg-protoporphyrin IX + ADP + phosphate + 3 H(+) [RHEA:13961]
Other members. Genes: por (MAE_13650, B0JTZ9)

Pathway: chlorophyll biosynthesis (porphyrin-containing compound metabolism) in Microcystis aeruginosa NIES-843.
